One subsystem of AGORA2 Helicobacter winghamensis ATCC BAA 430, a genome-scale metabolic model of Helicobacter winghamensis ATCC BAA 430, version 2.01: 13 reactions and 12 genes.
Reactions are grouped by the subsystem they have in other AGORA2 strains.

reaction | equation | compartment | EC | gene rule | PMID
Methyltransferase | 5 Methyltetrahydropteroyltri L glutamate + S-Adenosyl-L-homocysteine + H+ <=> S-Adenosyl-L-methionine + Tetrahydropteroyltri L glutamate | cytoplasm | 2.1.1.- | 556267.4.peg.838 | -
homoserine O-trans-acetylase | Acetyl-CoA + L-homoserine <=> O-Acetyl-L-homoserine + CoA | cytoplasm | 2.3.1.31 | 556267.4.927.peg | -
O-Acetyl-L-homoserine acetate-lyase | O-Acetyl-L-homoserine + Reduced thioredoxin + thiosulfate(2-) <=> Acetate + H+ + L-homocysteine + Sulfite + Oxidized thioredoxin | cytoplasm | 2.5.1.49 | 556267.4.peg.926 | -
cysteine synthase (Thiosulfate) | O-Acetyl-L-serine + Reduced thioredoxin + thiosulfate(2-) <=> Acetate + L-cysteine + H+ + Sulfite + Oxidized thioredoxin | cytoplasm | 2.5.1.47 | 556267.4.peg.1063 | -
L-methionine-S-oxide reductase, reversible | L-Methionine Sulfoxide + Reduced thioredoxin <=> H2O + L-methionine + Oxidized thioredoxin | cytoplasm | 1.8.4.13, 1.8.4.14 | 556267.4.peg.1274 or 556267.4.peg.43 | -
Methionine Adenosyltransferase | ATP + H2O + L-methionine => S-Adenosyl-L-methionine + phosphate + Diphosphate | cytoplasm | 2.5.1.6 | 556267.4.peg.522 | -
Cystathionine Beta-Synthase | L-homocysteine + L-serine => L-cystathionine + H2O | cytoplasm | 4.2.1.22 | 556267.4.1063_5.peg | -
Methionine Synthase | 5-Methyltetrahydrofolate + L-homocysteine => H+ + L-methionine + 5,6,7,8-Tetrahydrofolate | cytoplasm | 2.1.1.13 | 556267.4.1089.peg | -
5 methyltetrahydropteroyltriglutamate homocysteine S methyltransferase | 5 Methyltetrahydropteroyltri L glutamate + L-homocysteine => L-methionine + Tetrahydropteroyltri L glutamate | cytoplasm | 2.1.1.14 | 556267.4.838_18.peg | -
S-ribosylhomocysteine cleavage enzyme | S-Ribosyl-L-homocysteine => 4,5-dihydroxy-2,3-pentanedione + L-homocysteine | cytoplasm | 4.4.1.21 | 556267.4.peg.315 | -
Serine acetyltransferase (EC 2.3.1.30) | Acetyl-CoA + L-serine => O-Acetyl-L-serine + CoA | cytoplasm | 2.3.1.30 | 556267.4.757_1.peg | -
cysteine synthase | O-Acetyl-L-serine + Hydrogen sulfide => Acetate + L-cysteine + H+ | cytoplasm | 2.5.1.47 | 556267.4.1063_5.peg | -
O-succinylhomoserine lyase (H2S), irreversible | Hydrogen sulfide + O-Succinyl-L-homoserine => H+ + L-homocysteine + Succinate | cytoplasm | 4.2.99.9 | 556267.4.peg.926 | -

Genes: 556267.4.peg.838, 556267.4.peg.926, 556267.4.1063_5.peg, 556267.4.peg.1063, 556267.4.927.peg, 556267.4.peg.522, 556267.4.1089.peg, 556267.4.peg.1274, 556267.4.peg.43, 556267.4.838_18.peg, 556267.4.peg.315, 556267.4.757_1.peg

Subsystem: Methionine and cysteine metabolism